Organism: Kushneria avicenniae. Proteins placed by automatic annotation (unreviewed entries).

Member: molybdopterin synthase (EC 2.8.1.12). Genes: SAMN05421848_3262 (A0A1I1N1D3)
  2 [molybdopterin-synthase sulfur-carrier protein]-C-terminal-Gly-aminoethanethioate + cyclic pyranopterin phosphate + H2O = molybdopterin + 2 [molybdopterin-synthase sulfur-carrier protein]-C-terminal Gly-Gly + 2 H(+) [RHEA:26333]
Member: molybdopterin molybdotransferase (EC 2.10.1.1). Genes: SAMN05421848_0171 (A0A1I1FS22), SAMN05421848_3264 (A0A1I1N1W3)
  adenylyl-molybdopterin + molybdate = Mo-molybdopterin + AMP + H(+) [RHEA:35047]
Member: GTP 3',8-cyclase (EC 4.1.99.22). Genes: moaA (SAMN05421848_3261, A0A1I1N0G9)
  GTP + AH2 + S-adenosyl-L-methionine = (8S)-3',8-cyclo-7,8-dihydroguanosine 5'-triphosphate + 5'-deoxyadenosine + L-methionine + A + H(+) [RHEA:49576]
Member: cyclic pyranopterin monophosphate synthase (EC 4.6.1.17). Genes: moaC (SAMN05421848_3263, A0A1I1N6Q6)
  (8S)-3',8-cyclo-7,8-dihydroguanosine 5'-triphosphate = cyclic pyranopterin phosphate + diphosphate [RHEA:49580]
Other members. Genes: SAMN05421848_0170 (A0A1I1FJU3)

Pathway: molybdopterin biosynthesis (cofactor biosynthesis) in Kushneria avicenniae.
